coumarin biosynthesis (via 2-coumarate) in Oribacterium sp. NK2B42
Subsystem of Oribacterium_sp._NK2B42_[OrispNK2B42_FD]-draft (thh32/MiMiC2), a genome-scale metabolic model of Oribacterium sp. NK2B42. It holds 14 reactions and 4 genes.

reaction | equation | compartment | EC | gene rule | PMID
rxn00020_c0: cellobiose glucohydrolase | H2O + CELB → 2 beta-D-Glucose | cytosol | 3.2.1.21 | scaffold00002_175439_176845 or scaffold00009_32525_31092 or scaffold00019_43705_42263 or scaffold00027_16045_14624 | -
rxn00222_c0: cellobiose glucohydrolase | H2O + CELB → 2 D-Glucose | cytosol | 3.2.1.21 | scaffold00002_175439_176845 or scaffold00009_32525_31092 or scaffold00019_43705_42263 or scaffold00027_16045_14624 | -
rxn09978_c0: beta-glucosidase (methyl-alpha-D-glucoside) | H2O + alpha-Methyl-D-glucoside ⇌ D-Glucose + Methanol | cytosol | 3.2.1.21 | scaffold00002_175439_176845 or scaffold00009_32525_31092 or scaffold00019_43705_42263 or scaffold00027_16045_14624 | -
rxn09979_c0: beta-glucosidase | H2O + beta-Methylglucoside ⇌ D-Glucose + Methanol | cytosol | 3.2.1.21 | scaffold00002_175439_176845 or scaffold00009_32525_31092 or scaffold00019_43705_42263 or scaffold00027_16045_14624 | -
rxn03402_c0: beta-D-Glucosyl-2-coumarinate glucohydrolase | H2O + beta-D-Glucosyl-2-coumarinate → D-Glucose + 2-Coumarinate | cytosol | 3.2.1.21 | scaffold00002_175439_176845 or scaffold00009_32525_31092 or scaffold00019_43705_42263 or scaffold00027_16045_14624 | -
rxn06403_c0: D-Glucoside glucohydrolase | H2O + D-Glucoside → D-Glucose + ROH | cytosol | 3.2.1.21 | scaffold00002_175439_176845 or scaffold00009_32525_31092 or scaffold00019_43705_42263 or scaffold00027_16045_14624 | -
rxn06823_c0: Cyanoglycoside glucohydrolase | H2O + Cyanoglycoside → D-Glucose + Cyanohydrin | cytosol | 3.2.1.21 | scaffold00002_175439_176845 or scaffold00009_32525_31092 or scaffold00019_43705_42263 or scaffold00027_16045_14624 | -
rxn15007_c0: cellobiose glucohydrolase | H2O + beta-Cellobiose → 2 beta-D-Glucose | cytosol | 3.2.1.21 | scaffold00002_175439_176845 or scaffold00009_32525_31092 or scaffold00019_43705_42263 or scaffold00027_16045_14624 | -
rxn15033_c0: cellobiose glucohydrolase | H2O + alpha-Cellobiose → 2 ALPHA-D-GLUCOSE | cytosol | 3.2.1.21 | scaffold00002_175439_176845 or scaffold00009_32525_31092 or scaffold00019_43705_42263 or scaffold00027_16045_14624 | -
rxn15501_c0: Cyanoglycoside glucohydrolase | H2O + Cyanoglycoside → beta-D-Glucose + Cyanohydrin | cytosol | 3.2.1.21 | scaffold00002_175439_176845 or scaffold00009_32525_31092 or scaffold00019_43705_42263 or scaffold00027_16045_14624 | -
rxn15502_c0: Cyanoglycoside glucohydrolase | H2O + Cyanoglycoside → Cyanohydrin + ALPHA-D-GLUCOSE | cytosol | 3.2.1.21 | scaffold00002_175439_176845 or scaffold00009_32525_31092 or scaffold00019_43705_42263 or scaffold00027_16045_14624 | -
rxn15505_c0: beta-D-Glucosyl-2-coumarinate glucohydrolase | H2O + beta-D-Glucosyl-2-coumarinate → beta-D-Glucose + 2-Coumarinate | cytosol | 3.2.1.21 | scaffold00002_175439_176845 or scaffold00009_32525_31092 or scaffold00019_43705_42263 or scaffold00027_16045_14624 | -
rxn15506_c0: beta-D-Glucosyl-2-coumarinate glucohydrolase | H2O + beta-D-Glucosyl-2-coumarinate → 2-Coumarinate + ALPHA-D-GLUCOSE | cytosol | 3.2.1.21 | scaffold00002_175439_176845 or scaffold00009_32525_31092 or scaffold00019_43705_42263 or scaffold00027_16045_14624 | -
rxn15575_c0: 1,4-beta-D-Glucan glucohydrolase | H2O + Cellulose → beta-D-Glucose | cytosol | 3.2.1.21 | scaffold00002_175439_176845 or scaffold00009_32525_31092 or scaffold00019_43705_42263 or scaffold00027_16045_14624 | -